Carbapenem biosynthesis - Actinobacillus succinogenes
KEGG pathway asu00332
Organism: Actinobacillus succinogenes (Prokaryotes > Bacteria > other Gammaproteobacteria > Actinobacillus)
Genes are placed on KEGG's reference pathway by orthology. The organism may not use every step.
Class: Metabolism > Biosynthesis of other secondary metabolites

[Reactions]
* L-Glutamate => L-Glutamyl 5-phosphate. ATP + L-Glutamate <=> ADP + L-Glutamyl 5-phosphate (R00239, EC 2.7.2.11). Catalysed by glutamate 5-kinase: Asuc_0717.
* L-Glutamyl 5-phosphate => L-Glutamate 5-semialdehyde. L-Glutamate 5-semialdehyde + Orthophosphate + NADP+ <=> L-Glutamyl 5-phosphate + NADPH + H+ (R03313, EC 1.2.1.41). Catalysed by glutamate-5-semialdehyde dehydrogenase: Asuc_0931.
